# Protein export - Emiliania huxleyi
KEGG pathway ehx03060
Organism: Emiliania huxleyi (Eukaryotes > Protists > other Eukaryota > Haptophyta)
The steps and any description are KEGG's general ones. This genome's genes are matched to them by orthology.
Class: Genetic Information Processing > Folding, sorting and degradation

Genes:
* EMIHUDRAFT_232861: mitochondrial inner membrane protein [K03217]
* EMIHUDRAFT_251197: hypothetical protein [K03217]
* EMIHUDRAFT_252174: hypothetical protein [K03217]
* EMIHUDRAFT_416100: hypothetical protein [K03217]
* EMIHUDRAFT_417071: hypothetical protein [K03217]
* EMIHUDRAFT_417253: hypothetical protein [K03217]
* EMIHUDRAFT_423357: hypothetical protein [K03070; EC 7.4.2.8]
* EMIHUDRAFT_466893: hypothetical protein [K03070; EC 7.4.2.8]
* EMIHUDRAFT_455543: hypothetical protein [K03106; EC 3.6.5.4]
* EMIHUDRAFT_457349: hypothetical protein [K10956]
* EMIHUDRAFT_237844: hypothetical protein [K09481]
* EMIHUDRAFT_254815: hypothetical protein [K09481]
* EMIHUDRAFT_225045: hypothetical protein [K07342]
* EMIHUDRAFT_232647: translocation protein SEC63 [K09540]
* EMIHUDRAFT_214671: heat shock protein Hsp70 [K09490; EC 5.6.1.10]
* EMIHUDRAFT_421892: hypothetical protein [K09490; EC 5.6.1.10]
* EMIHUDRAFT_423268: hypothetical protein [K09490; EC 5.6.1.10]
* EMIHUDRAFT_442092: hypothetical protein [K09490; EC 5.6.1.10]
* EMIHUDRAFT_66708: heat shock protein Hsp70, ER [K09490; EC 5.6.1.10]
* EMIHUDRAFT_210535: hypothetical protein [K03109]
* EMIHUDRAFT_49848: hypothetical protein [K03109]
* EMIHUDRAFT_59293: hypothetical protein [K03104]
* EMIHUDRAFT_59302: hypothetical protein [K03104]
* EMIHUDRAFT_109073: hypothetical protein [K03108]
* EMIHUDRAFT_449653: hypothetical protein [K03107]
* EMIHUDRAFT_77625: hypothetical protein [K03105]
* EMIHUDRAFT_230999: hypothetical protein [K13431]
* EMIHUDRAFT_70813: hypothetical protein [K13431]
* SRPRB (EMIHUDRAFT_558317): SRP receptor, beta subunit [K12272]
* EMIHUDRAFT_224177: hypothetical protein [K01551; EC 7.3.2.7, 7.3.-.-]
* EMIHUDRAFT_77837: hypothetical protein [K01551; EC 7.3.2.7, 7.3.-.-]
* EMIHUDRAFT_209470: hypothetical protein [K27164]
* EMIHUDRAFT_227731: hypothetical protein [K27165]
* EMIHUDRAFT_363966: hypothetical protein [K03116]
* EMIHUDRAFT_225250: hypothetical protein [K03100; EC 3.4.21.89]
* EMIHUDRAFT_350660: hypothetical protein [K03100; EC 3.4.21.89]
* EMIHUDRAFT_459090: hypothetical protein [K03100; EC 3.4.21.89]
* EMIHUDRAFT_72392: hypothetical protein [K03100; EC 3.4.21.89]
* EMIHUDRAFT_73180: hypothetical protein [K03100; EC 3.4.21.89]
* EMIHUDRAFT_77884: hypothetical protein [K03100; EC 3.4.21.89]
* EMIHUDRAFT_49531: hypothetical protein [K12946; EC 3.4.-.-]
* EMIHUDRAFT_49768: hypothetical protein [K12946; EC 3.4.-.-]
* EMIHUDRAFT_218228: hypothetical protein [K12948; EC 3.4.-.-]
* EMIHUDRAFT_235869: hypothetical protein [K13280; EC 3.4.21.89]
* EMIHUDRAFT_315879: hypothetical protein [K13280; EC 3.4.21.89]
* EMIHUDRAFT_111161: IMP2 inner mitochondrial membrane peptidase-like protein [K09648; EC 3.4.21.-]
* EMIHUDRAFT_58435: mitochondrial inner membrane protease subunit 2, Imp2 [K09648; EC 3.4.21.-]
* EMIHUDRAFT_71351: IMP2 inner mitochondrial membrane peptidase-like protein [K09648; EC 3.4.21.-]
